Gut microbiome atlas model msp_0972: Glycerolipid metabolism
Organism: unclassified Prevotellaceae (metagenomic species pangenome msp_0972)
7 reactions.
The model file names no subsystems; reactions are grouped by the subsystem or pathway that their identifiers have in BiGG, VMH, KEGG or MetaCyc, so a group may be only a fragment of its pathway.

1. Glycerol:NAD+ oxidoreductase, EC 1.1.1.1, 1.1.1.2, 1.1.1.21, 1.1.1.72
   NADH + H+ + D-Glyceraldehyde -> NAD + Glycerol  (cytosol)

2. Glycerol:NADP+ oxidoreductase, EC 1.1.1.1, 1.1.1.2, 1.1.1.21, 1.1.1.72
   NADPH + H+ + D-Glyceraldehyde -> NADP + Glycerol  (cytosol)

3. acyl-CoA:sn-glycerol-3-phosphate 1-O-acyltransferase, EC 2.3.1.15
   Glycerol-3-phosphate + Acyl-CoA -> CoA + 1-Acyl-sn-glycerol 3-phosphate  (cytosol)

4. 1-acylglycerol-3-phosphate O-acyltransferase, EC 2.3.1.51
   1-Acyl-sn-glycerol 3-phosphate + Acyl-CoA -> CoA + 1,2-diacyl-sn-glycerol 3-phosphate  (cytosol)

5. Phosphatidylglycerol:membrane-derived-oligosaccharide-D-glucose, EC 2.7.8.20
   Phosphatidylglycerol + Diglucosyl-diacylglycerol <-> 1,2-Diacyl-sn-glycerol + Glycerophosphoglycoglycerolipid  (cytosol)

6. ATP:1,2-diacylglycerol 3-phosphotransferase, EC 2.7.1.107
   ATP + 1,2-Diacyl-sn-glycerol -> ADP + 1,2-diacyl-sn-glycerol 3-phosphate  (cytosol)

7. Digalactosyl-diacylglycerol galactohydrolase, EC 3.2.1.22
   H2O + DGDG -> Galactose + MGDG  (cytosol)